A KEGG organism pathway
Organism: Microbacterium testaceum (Prokaryotes > Bacteria > Actinomycetota > Microbacterium)
The steps and any description are KEGG's general ones. This genome's genes are matched to them by orthology.

[Reaction sequence 1 (genes listed for only part of it)]
1) Decaprenol phosphate + UDP-N-acetyl-D-glucosamine => GlcNAc-pyrophosphoryldecaprenol. UDP-N-acetyl-D-glucosamine + Decaprenol phosphate <=> UMP + GlcNAc-pyrophosphoryldecaprenol (R12075, EC 2.7.8.35). Catalysed by UDP-GlcNAc:undecaprenyl-phosphate/decaprenyl-phosphate GlcNAc-1-phosphate transferase: MTES_0419.
2) GlcNAc-pyrophosphoryldecaprenol + dTDP-L-rhamnose => Rhamnosyl-N-acetyl-glucosaminyl-decaprenyl diphosphate. Reaction R12077. No gene is listed for this step.
3) Rhamnosyl-N-acetyl-glucosaminyl-decaprenyl diphosphate + UDP-alpha-D-galactofuranose => Glycolipid 3. UDP-alpha-D-galactofuranose + Rhamnosyl-N-acetyl-glucosaminyl-decaprenyl diphosphate <=> UDP + Glycolipid 3 (R12078, EC 2.4.1.287). Catalysed by rhamnopyranosyl-N-acetylglucosaminyl-diphospho-decaprenol beta-1,3/1,4-galactofuranosyltransferase: MTES_0551.
4) Glycolipid 3 => Glycolipid 4. UDP-alpha-D-galactofuranose + Glycolipid 3 <=> UDP + Glycolipid 4 (R12079, EC 2.4.1.287). Catalysed by rhamnopyranosyl-N-acetylglucosaminyl-diphospho-decaprenol beta-1,3/1,4-galactofuranosyltransferase: MTES_0551.
5) Glycolipid 4 => Glycolipid 5. UDP-alpha-D-galactofuranose + Glycolipid 4 <=> UDP + Glycolipid 5 (R12080, EC 2.4.1.288). Catalysed by galactofuranosylgalactofuranosylrhamnosyl-N-acetylglucosaminyl-diphospho-decaprenol beta-1,5/1,6-galactofuranosyltransferase: MTES_0550.

The pathway described above: Arabinogalactan biosynthesis - Mycobacterium - Microbacterium testaceum
KEGG pathway mts00572
Class: Metabolism > Glycan biosynthesis and metabolism
